Target: Rorc
Organism: Rattus norvegicus (translated from human by orthology)
Evidence: text mining, prediction, high-throughput screens or automatic expansion of pathway diagrams; not curated as such by hand
Identifier: A0A8I5ZN69

Text-mined or predicted regulation:
A6HB98 represses transcription of Rorc [GEREDB; PMID 20706985]
A6HIU8 represses transcription of Rorc [GEREDB; PMID 9543393]
Gli2 represses transcription of Rorc [TFactS, DoRothEA confidence D; PMID 14691458]
Transcription factors without a cited paper, each regulates transcription of Rorc: A0A8I5ZMQ8, Egr1, Esr1, Ets1, Hnf4a, Tfap2c [PAZAR, DoRothEA confidence D]; A0A8I5ZY95 [ReMap, DoRothEA confidence D]